Organism: Taeniopygia guttata. Proteins placed by automatic annotation (unreviewed entries).

Sub-pathway: (S)-3-hydroxy-3-methylglutaryl-CoA from 3-isovaleryl-CoA
Step 1 of 3: isovaleryl-CoA dehydrogenase (EC 1.3.8.4); short-chain acyl-CoA dehydrogenase (EC 1.3.8.1). Genes: IVD (H0ZAC7)
  3-methylbutanoyl-CoA + oxidized [electron-transfer flavoprotein] + H(+) = 3-methylbut-2-enoyl-CoA + reduced [electron-transfer flavoprotein] [RHEA:12276]
  butanoyl-CoA + oxidized [electron-transfer flavoprotein] + H(+) = (2E)-butenoyl-CoA + reduced [electron-transfer flavoprotein] [RHEA:24004]
  hexanoyl-CoA + oxidized [electron-transfer flavoprotein] + H(+) = (2E)-hexenoyl-CoA + reduced [electron-transfer flavoprotein] [RHEA:43464]
  pentanoyl-CoA + oxidized [electron-transfer flavoprotein] + H(+) = (2E)-pentenoyl-CoA + reduced [electron-transfer flavoprotein] [RHEA:43456]
Step 2 of 3: methylcrotonoyl-CoA carboxylase (EC 6.4.1.4). Genes: ENSTGUG00000001529.2 (H0YTG9), LOC115496174 (H0ZIY9), ENSTGUG00000022521.1 (A0A674GSA0)
  3-methylbut-2-enoyl-CoA + hydrogencarbonate + ATP = 3-methyl-(2E)-glutaconyl-CoA + ADP + phosphate + H(+) [RHEA:13589]

Pathway: L-leucine degradation (amino-acid degradation) in Taeniopygia guttata.
